Pathway: Two-component system - Ruegeria conchae
KEGG pathway rcon02020
Organism: Ruegeria conchae (Prokaryotes > Bacteria > Alphaproteobacteria > Ruegeria)
Derived from the reference map by orthology, which does not show that the pathway is active here.
Class: Environmental Information Processing > Signal transduction

Two-component signal transduction systems enable bacteria to sense, respond, and adapt to changes in their environment or in their intracellular state. Each two-component system consists of a sensor protein-histidine kinase (HK) and a response regulator (RR). In the prototypical two-component pathway, the sensor HK phosphorylates its own conserved His residue in response to a signal(s) in the environment. Subsequently, the phosphoryl group of HK is transferred onto a specific Asp residue on the RR. The activated RR can then effect changes in cellular physiology, often by regulating gene expression. Two-component pathways thus often enable cells to sense and respond to stimuli by inducing changes in transcription.

Interactions and regulation (reference wiring, genes placed by orthology):
  Orthophosphate is linked to K3740_08550 [phoR] (relation type not given).
  K3740_08550 [phoR] activates phoB by phosphorylation.
  Potassium cation is linked to K3740_09265 [envZ] (relation type not given).
  K3740_09265 [envZ] activates K3740_17510 [ompR] by phosphorylation.
  K3740_17950 [tctE] activates K3740_17955 [tctD] by phosphorylation.
  K3740_17955 [tctD] induces expression of K3740_08290 [tctA]/K3740_17970 [tctA]/K3740_19480 [tctA], K3740_17965 [tctB] and K3740_08300 [tctC]/K3740_17960 [tctC].
  K3740_01655 [glnD] activates K3740_10610 [glnB]/K3740_18820 [glnB].
  K3740_10610 [glnB]/K3740_18820 [glnB] activates K3740_09525 [glnL].
  K3740_09525 [glnL] activates K3740_09520 [glnG] by phosphorylation.
  K3740_09520 [glnG] induces expression of glnA group (glnA, glnT, K3740_03165 [glnA], K3740_06200 [glnA], K3740_06210 [glnA], K3740_09615 [glnA], K3740_19715 [glnA]).
  Nitrogen is linked to K3740_09525 [glnL] and K3740_09515 [ntrY] (relation type not given).
  K3740_09515 [ntrY] activates K3740_09510 [ntrX] by phosphorylation.
  Succinate/(S)-Malate/L-Aspartate is linked to K3740_07950 [dctB]/K3740_20590 [dctB] (relation type not given).
  K3740_07950 [dctB]/K3740_20590 [dctB] activates K3740_07625 [dctD]/K3740_20585 [dctD] by phosphorylation.
  K3740_04150 [chvG] activates K3740_04145 [chvI] by phosphorylation.
  K3740_08870 [cckA] activates K3740_08440 [chpT] by phosphorylation.
  K3740_08440 [chpT] activates K3740_08145 [ctrA] by phosphorylation.
  K3740_11855 [pleD] is linked to 3',5'-Cyclic diGMP (relation type not given).
  K3740_18080 [regB] activates K3740_18070 [regA] by phosphorylation.
  K3740_18070 [regA] induces expression of K3740_06975 [CYC] group (K3740_06975 [CYC], K3740_15530 [CYC], K3740_16965 [CYC], K3740_17450 [CYC]), petA, petB, K3740_17435 [CYC1], ccoN, ccoO, K3740_15470 [ccoQ] and ccoP.

Genes:
  K3740_08550: PAS domain-containing protein [K07636; EC 2.7.13.3]
  phoB (K3740_08520): phosphate regulon transcriptional regulator PhoB [K07657]
  K3740_08545: substrate-binding domain-containing protein [K02040]
  K3740_18440: substrate-binding domain-containing protein [K02040]
  K3740_09265: two-component sensor histidine kinase [K07638; EC 2.7.13.3]
  K3740_17510: response regulator [K07659]
  K3740_06365: DegQ family serine endoprotease [K04771; EC 3.4.21.107]
  K3740_07240: Do family serine endopeptidase [K04771; EC 3.4.21.107]
  K3740_16040: flagellin [K02406]
  motA (K3740_16855): flagellar motor stator protein MotA [K02556]
  K3740_17950: sensor histidine kinase [K07649; EC 2.7.13.3]
  K3740_17955: response regulator transcription factor [K07774]
  K3740_08290: tripartite tricarboxylate transporter permease [K07793]
  K3740_17970: tripartite tricarboxylate transporter permease [K07793]
  K3740_19480: tripartite tricarboxylate transporter permease [K07793]
  K3740_17965: tripartite tricarboxylate transporter TctB family protein [K07794]
  K3740_08300: tripartite tricarboxylate transporter substrate binding protein [K07795]
  K3740_17960: tripartite tricarboxylate transporter substrate binding protein [K07795]
  K3740_09360: COX15/CtaA family protein [K02259; EC 1.17.99.9]
  dnaA (K3740_00005): chromosomal replication initiator protein DnaA [K02313]
  mprF (K3740_07115): bifunctional lysylphosphatidylglycerol flippase/synthetase MprF [K14205; EC 2.3.2.3]
  K3740_04150: sensor histidine kinase [K14980; EC 2.7.13.3]
  K3740_04145: response regulator transcription factor [K14981]
  K3740_00115: response regulator transcription factor [K07684]
  K3740_10235: response regulator transcription factor [K07684]
  K3740_02400: fatty acid desaturase [K10255; EC 1.14.19.23, 1.14.19.45]
  K3740_10790: fatty acid desaturase [K10255; EC 1.14.19.23, 1.14.19.45]
  K3740_20885: fatty acid desaturase [K10255; EC 1.14.19.23, 1.14.19.45]
  K3740_21470: fatty acid desaturase [K10255; EC 1.14.19.23, 1.14.19.45]
  K3740_00505: Flp family type IVb pilin [K02651]
  K3740_14045: hypothetical protein [K02651]
  K3740_14050: hypothetical protein [K02651]
  cpaB (K3740_00510): Flp pilus assembly protein CpaB [K02279]
  cpaB (K3740_14055): Flp pilus assembly protein CpaB [K02279]
  K3740_14060: type II and III secretion system protein family protein [K02280]
  K3740_00530: AAA family ATPase [K02282]
  K3740_14070: AAA family ATPase [K02282]
  K3740_00535: CpaF family protein [K02283; EC 7.4.2.8]
  K3740_14075: CpaF family protein [K02283; EC 7.4.2.8]
  K3740_00540: type II secretion system F family protein [K12510]
  K3740_14080: type II secretion system F family protein [K12510]
  K3740_00545: type II secretion system F family protein [K12511]
  K3740_14085: type II secretion system F family protein [K12511]
  K3740_01655: [protein-PII] uridylyltransferase [K00990; EC 2.7.7.59]
  K3740_10610: P-II family nitrogen regulator [K04751]
  K3740_18820: P-II family nitrogen regulator [K04751]
  K3740_09525: PAS domain-containing protein [K07708; EC 2.7.13.3]
  K3740_09520: sigma-54 dependent transcriptional regulator [K07712]
  K3740_03165: glutamine synthetase family protein [K01915; EC 6.3.1.2]
  K3740_06200: glutamine synthetase family protein [K01915; EC 6.3.1.2]
  K3740_06210: glutamine synthetase family protein [K01915; EC 6.3.1.2]
  K3740_09615: glutamine synthetase family protein [K01915; EC 6.3.1.2]
  glnA (K3740_10615): type I glutamate--ammonia ligase [K01915; EC 6.3.1.2]
  K3740_19715: glutamine synthetase family protein [K01915; EC 6.3.1.2]
  glnT (K3740_20105): type III glutamate--ammonia ligase [K01915; EC 6.3.1.2]
  K3740_09515: PAS domain-containing sensor histidine kinase [K13598; EC 2.7.13.3]
  K3740_09510: sigma-54 dependent transcriptional regulator [K13599]
  K3740_01325: acetyl-CoA C-acetyltransferase [K00626; EC 2.3.1.9]
  K3740_05575: acetyl-CoA C-acetyltransferase [K00626; EC 2.3.1.9]
  K3740_15790: acetyl-CoA C-acyltransferase [K00626; EC 2.3.1.9]
  K3740_19225: acetyl-CoA C-acyltransferase family protein [K00626; EC 2.3.1.9]
  K3740_07950: sensor histidine kinase [K10125; EC 2.7.13.3]
  K3740_20590: GHKL domain-containing protein [K10125; EC 2.7.13.3]
  K3740_07625: sigma-54 dependent transcriptional regulator [K10126]
  K3740_20585: sigma-54 dependent transcriptional regulator [K10126]
  K3740_11855: diguanylate cyclase [K02488; EC 2.7.7.65]
  K3740_08870: response regulator [K13587; EC 2.7.13.3]
  K3740_08440: histidine phosphotransferase [K13588]
  K3740_08145: response regulator transcription factor [K13584]
  K3740_00245: TRAP transporter substrate-binding protein [K11688]
  K3740_00445: sialic acid TRAP transporter substrate-binding protein SiaP [K11688]
  K3740_03030: C4-dicarboxylate TRAP transporter substrate-binding protein [K11688]
  K3740_03120: TRAP transporter substrate-binding protein [K11688]
  K3740_03360: TRAP transporter substrate-binding protein [K11688]
  K3740_04600: TRAP transporter substrate-binding protein [K11688]
  K3740_04785: TRAP transporter substrate-binding protein [K11688]
  K3740_06000: TRAP transporter substrate-binding protein [K11688]
  K3740_07080: C4-dicarboxylate TRAP transporter substrate-binding protein [K11688]
  K3740_07630: DctP family TRAP transporter solute-binding subunit [K11688]
  K3740_10225: TRAP transporter substrate-binding protein [K11688]
  K3740_11155: TRAP transporter substrate-binding protein [K11688]
  K3740_12355: DctP family TRAP transporter solute-binding subunit [K11688]
  K3740_13050: TRAP transporter substrate-binding protein [K11688]
  K3740_14790: TRAP transporter substrate-binding protein [K11688]
  K3740_15045: TRAP transporter substrate-binding protein [K11688]
  dctP (K3740_15345): TRAP transporter substrate-binding protein DctP [K11688]
  dctP (K3740_19330): TRAP transporter substrate-binding protein DctP [K11688]
  dctP (K3740_20580): TRAP transporter substrate-binding protein DctP [K11688]
  K3740_22650: TRAP transporter substrate-binding protein [K11688]
  dctP (K3740_22750): TRAP transporter substrate-binding protein DctP [K11688]
  K3740_00240: TRAP transporter small permease [K11689]
  K3740_00450: TRAP transporter small permease subunit [K11689]
  K3740_03035: TRAP transporter small permease subunit [K11689]
  K3740_03125: TRAP transporter small permease [K11689]
  K3740_03365: TRAP transporter small permease subunit [K11689]
  K3740_04605: TRAP transporter small permease [K11689]
  K3740_04775: TRAP transporter small permease [K11689]
  K3740_05990: TRAP transporter small permease subunit [K11689]
  K3740_07085: TRAP transporter small permease [K11689]
  K3740_07635: TRAP transporter small permease [K11689]
  K3740_11150: TRAP transporter small permease [K11689]
  K3740_12365: TRAP transporter small permease subunit [K11689]
  K3740_13045: TRAP transporter small permease [K11689]
  K3740_14785: TRAP transporter small permease [K11689]
  K3740_15050: TRAP transporter small permease subunit [K11689]
  K3740_15355: TRAP transporter small permease subunit [K11689]
  K3740_19325: TRAP transporter small permease subunit [K11689]
  K3740_20575: TRAP transporter small permease [K11689]
  K3740_22645: TRAP transporter small permease subunit [K11689]
  K3740_22745: TRAP transporter small permease [K11689]
  K3740_00235: TRAP transporter large permease [K11690]
  K3740_00455: TRAP transporter large permease [K11690]
  K3740_03040: TRAP transporter large permease subunit [K11690]
  K3740_03130: TRAP transporter large permease [K11690]
  K3740_03370: TRAP transporter large permease [K11690]
  K3740_04610: TRAP transporter large permease [K11690]
  K3740_04770: TRAP transporter large permease subunit [K11690]
  K3740_05995: TRAP transporter large permease subunit [K11690]
  K3740_07090: TRAP transporter large permease [K11690]
  K3740_07640: TRAP transporter large permease [K11690]
  K3740_11145: TRAP transporter large permease [K11690]
  K3740_12360: TRAP transporter large permease [K11690]
  K3740_13040: TRAP transporter large permease [K11690]
  K3740_14780: TRAP transporter large permease [K11690]
  K3740_15055: TRAP transporter large permease [K11690]
  K3740_15350: TRAP transporter large permease [K11690]
  K3740_19335: TRAP transporter large permease subunit [K11690]
  K3740_20570: TRAP transporter large permease [K11690]
  K3740_22640: TRAP transporter large permease subunit [K11690]
  K3740_22740: TRAP transporter large permease [K11690]
  K3740_08985: Crp/Fnr family transcriptional regulator [K10914]
  K3740_18080: ActS/PrrB/RegB family redox-sensitive histidine kinase [K15011; EC 2.7.13.3]
  K3740_18070: ActR/PrrA/RegA family redox response regulator transcription factor [K15012]
  petA (K3740_17445): ubiquinol-cytochrome c reductase iron-sulfur subunit [K00411; EC 7.1.1.8]
  petB (K3740_17440): cytochrome b [K00412]
  K3740_17435: cytochrome c1 [K00413]
  K3740_06975: c-type cytochrome [K08738]
  K3740_15530: cytochrome c family protein [K08738]
  K3740_16965: c-type cytochrome [K08738]
  K3740_17450: cytochrome C [K08738]
  ccoN (K3740_15480): cytochrome-c oxidase, cbb3-type subunit I [K00404; EC 7.1.1.9]
  ccoO (K3740_15475): cytochrome-c oxidase, cbb3-type subunit II [K00405]
  K3740_15470: CcoQ/FixQ family Cbb3-type cytochrome c oxidase assembly chaperone [K00407]
  ccoP (K3740_15465): cytochrome-c oxidase, cbb3-type subunit III [K00406]
  K3740_05930: TolC family outer membrane protein [K12340]
  K3740_10980: polysaccharide export protein [K01991]
  K3740_13700: low molecular weight phosphotyrosine protein phosphatase [K25307; EC 3.1.3.48]

Compounds on the reference map, across all species:
Oxygen; Orthophosphate; L-Glutamate; D-Glucose; Manganese; Oxaloacetate; Zinc cation; Succinate; L-Aspartate; L-Glutamine; Copper; Nitrite; D-Glucose 6-phosphate; Fumarate; (S)-Malate; Citrate; Acetoacetate; CO; Potassium cation; Nitrate; Hydrogen; Nickel; Magnesium cation; Ubiquinone; Nitric oxide; L-Noradrenaline; Nitrogen; L-Adrenaline; Menaquinone; L-Fucose; Trimethylamine N-oxide; Bacitracin; Tetrathionate; (3R)-3-Hydroxydodecanoyl-[acyl-carrier protein]; 2-Demethylmenaquinone; Fe-enterobactin; Vancomycin; Lead; Polymyxin B; N-(3-(S)-Hydroxybutyryl)homoserine lactone; 3-Hydroxy-palmitic acid methyl ester; Ramoplanin A2; Colistin sulfate; Fe3+; AI-2; 3',5'-Cyclic diGMP; CAI-1; 12-Methyltetradecanoic acid; cis-11-Methyl-2-dodecenoic acid; AIP-1; CSP; AIP-2; AIP-3; AIP-4; AgrD1 peptide

Related pathways:
  Oxidative phosphorylation; Peptidoglycan biosynthesis; Nitrogen metabolism; Bacterial chemotaxis; Flagellar assembly; Bacterial secretion system
